# Bacterial secretion system - Methylomarinovum caldicuralii
KEGG pathway mcau03070
Organism: Methylomarinovum caldicuralii (Prokaryotes > Bacteria > other Gammaproteobacteria > Methylomarinovum)
The steps and any description are KEGG's general ones. This genome's genes are matched to them by orthology.
Class: Environmental Information Processing > Membrane transport

## Genes
* MIT9_P1537: outer membrane protein [K12340]
* MIT9_P2013: general secretion pathway protein D [K02453]
* MIT9_P0043: MSHA biogenesis protein MshL [K02453]
* MIT9_P1556: general secretion pathway protein F [K02455]
* MIT9_P1940: general secretion pathway protein G [K02456]
* MIT9_P1555: general secretion pathway protein H [K02457]
* MIT9_P1554: general secretion pathway protein I [K02458]
* MIT9_P1553: general secretion pathway protein J [K02459]
* MIT9_P1552: general secretion pathway protein K [K02460]
* MIT9_P2010: general secretion pathway protein L [K02461]
* MIT9_P2011: general secretion pathway protein M [K02462]
* MIT9_P2340: type IV pilus assembly protein PilB [K02454; EC 7.4.2.8]
* MIT9_P1557: general secretion pathway protein E [K02454; EC 7.4.2.8]
* MIT9_P0041: type IV pilus assembly protein PilB [K02454; EC 7.4.2.8]
* MIT9_P1428: preprotein translocase subunit SecD [K03072]
* MIT9_P1429: preprotein translocase subunit SecF [K03074]
* MIT9_P0121: preprotein translocase subunit SecE [K03073]
* MIT9_P0447: preprotein translocase subunit SecG [K03075]
* MIT9_P0088: preprotein translocase subunit SecY [K03076]
* MIT9_P1427: preprotein translocase subunit YajC [K03210]
* MIT9_P2629: YidC/Oxa1 family membrane protein insertase [K03217]
* MIT9_P0349: preprotein translocase subunit SecA [K03070; EC 7.4.2.8]
* MIT9_P1983: fused signal recognition particle receptor [K03110]
* MIT9_P2240: preprotein translocase subunit SecB [K03071]
* MIT9_P0988: signal recognition particle subunit SRP54 [K03106; EC 3.6.5.4]
* MIT9_P1943: sec-independent protein translocase protein TatA [K03116]
* MIT9_P1942: sec-independent protein translocase protein TatB [K03117]
* MIT9_P1941: sec-independent protein translocase protein TatC [K03118]
